MapMan bin: Carbohydrate metabolism > starch metabolism > biosynthesis > ISA1-ISA2 isoamylase-type starch debranching complex
Species: Miscanthus sinensis
Database: MapMan bin assignment (PLAZA 5.0)
Identifier: 3.2.2.6
Parent bin: Carbohydrate metabolism > starch metabolism > biosynthesis
Child terms with annotated genes: Carbohydrate metabolism > starch metabolism > biosynthesis > ISA1-ISA2 isoamylase-type starch debranching complex > component ISA1 (2); Carbohydrate metabolism > starch metabolism > biosynthesis > ISA1-ISA2 isoamylase-type starch debranching complex > component ISA2 (2)

Carbohydrate metabolism > starch metabolism > biosynthesis > ISA1-ISA2 isoamylase-type starch debranching complex > component ISA1 (2):
Misin07G238000, Misin13G177100

Carbohydrate metabolism > starch metabolism > biosynthesis > ISA1-ISA2 isoamylase-type starch debranching complex > component ISA2 (2):
Misin16G130900, Misin17G131000
